One subsystem of Gut microbiome atlas model msp_0363, a genome-scale metabolic model of Bacteroides cutis (metagenomic species pangenome msp_0363): 22 reactions.
The model file names no subsystems; reactions are grouped by the subsystem or pathway that their identifiers have in BiGG, VMH, KEGG or MetaCyc, so a group may be only a fragment of its pathway.

1. Acetate:CoA ligase (ADP-forming), EC 6.2.1.13
   ATP + CoA + Acetate <=> ADP + Phosphate + Acetyl-CoA  (cytosol)

2. Acetate:CoA ligase (AMP-forming), EC 6.2.1.1
   ATP + CoA + Acetate + H+ => PPi + AMP + Acetyl-CoA  (cytosol)

3. ATP:oxaloacetate carboxy-lyase (transphosphorylating), EC 4.1.1.49
   ATP + Oxaloacetate + H+ => ADP + CO2 + Phosphoenolpyruvate  (cytosol)

4. ATP:pyruvate O2-phosphotransferase, EC 2.7.1.40
   ADP + Phosphoenolpyruvate => ATP + Pyruvate  (cytosol)

5. pyruvate:thiamin diphosphate acetaldehydetransferase, EC 1.2.4.1, 2.2.1.6, 4.1.1.1
   Pyruvate + TPP + H+ => CO2 + 2-Hydroxyethyl-ThPP  (cytosol)

6. 2-(alpha-Hydroxyethyl)thiamine diphosphate:lipoamide, EC 1.2.4.1
   Lipoamide + 2-Hydroxyethyl-ThPP => TPP + S-Acetyldihydrolipoamide  (cytosol)

7. pyruvate:ferredoxin 2-oxidoreductase (CoA-acetylating), EC 1.2.7.1
   CoA + Pyruvate + 2 Oxidizedferredoxin => CO2 + Acetyl-CoA + 2 H+ + 2 Reducedferredoxin  (cytosol)

8. 2-Phospho-D-glycerate hydro-lyase, EC 4.2.1.11
   2-Phospho-D-glycerate <=> H2O + Phosphoenolpyruvate  (cytosol)

9. GTP:oxaloacetate carboxy-lyase (transphosphorylating), EC 4.1.1.32
   Oxaloacetate + GTP + H+ => CO2 + GDP + Phosphoenolpyruvate  (cytosol)

10. ITP:oxaloacetate carboxy-lyase (transphosphorylating), EC 4.1.1.32
   Oxaloacetate + H+ + ITP => CO2 + Phosphoenolpyruvate + IDP  (cytosol)

11. Ethanol:NAD+ oxidoreductase, EC 1.1.1.1, 1.1.1.71
   NAD + Ethanol <=> NADH + H+ + Acetaldehyde  (cytosol)

12. alpha-D-Glucose 1-phosphate 1,6-phosphomutase, EC 5.4.2.2, 5.4.2.5
   Glucose-1-phosphate <=> D-glucose-6-phosphate  (cytosol)

13. alpha-D-Glucose 6-phosphate ketol-isomerase, EC 5.1.3.15, 5.3.1.9
   D-glucose-6-phosphate <=> beta-D-Glucose 6-phosphate  (cytosol)

14. beta-D-Glucose 6-phosphate ketol-isomerase, EC 5.3.1.9
   beta-D-Glucose 6-phosphate <=> D-fructose-6-phosphate  (cytosol)

15. D-Glyceraldehyde-3-phosphate ketol-isomerase, EC 5.3.1.1
   Glyceraldehyde3-phosphate <=> Glycerone-phosphate  (cytosol)

16. D-glyceraldehyde 3-phosphate:NADP+ oxidoreductase, EC 1.2.1.9
   H2O + NADP + Glyceraldehyde3-phosphate => NADPH + 2 H+ + 3-Phosphoglycerate  (cytosol)

17. 2-Phospho-D-glycerate 2,3-phosphomutase, EC 5.4.2.1, 5.4.2.4
   2-Phospho-D-glycerate <=> 3-Phosphoglycerate  (cytosol)

18. ATP:3-phospho-D-glycerate 1-phosphotransferase, EC 2.7.2.3
   ADP + 1,3-Bisphospho-D-glycerate => ATP + H+ + 3-Phosphoglycerate  (cytosol)

19. alpha-D-Glucose 1-epimerase, EC 5.1.3.3
   D-Glucose <=> beta-D-Glucose  (cytosol)

20. ATP:D-glucose 6-phosphotransferase, EC 2.7.1.1, 2.7.1.2
   ATP + beta-D-Glucose => ADP + beta-D-Glucose 6-phosphate  (cytosol)

21. Arbutin 6-phosphate glucohydrolase, EC 3.2.1.86
   H2O + Arbutin-6P => Quinol + beta-D-Glucose 6-phosphate  (cytosol)

22. Salicin 6-phosphate glucohydrolase, EC 3.2.1.86
   H2O + Salicin-6P => beta-D-Glucose 6-phosphate + Saligenin  (cytosol)

Subsystem: Glycolysis / Gluconeogenesis